Flp/Tad pili in Acidocella MX-AZ03

Genome GCF_027626035.1 (Alphaproteobacteria); 8 of 12 orthologous groups present.

- CpaA, Flp/Tad pilus assembly peptidase CpaA/TadV (COG4960): GT370_RS05125 (WP_008492855.1, 168 aa)
- CpaB, Flp/Tad pilus assembly protein CpaB/RcpC (COG3745): GT370_RS05120 (WP_008492857.1, 280 aa)
- CpaC, Flp/Tad pilus assembly secretin CpaC/RcpA (COG4964): GT370_RS05110 (WP_270184355.1, 409 aa)
- CpaE, Flp/Tad pilus assembly ATPase CpaE/TadZ, contains N-terminal REC/TadZ_N domain (COG4963): GT370_RS05095 (WP_270183989.1, 148 aa), GT370_RS05100 (WP_270183990.1, 260 aa), GT370_RS08655 (WP_008492175.1, 418 aa)
- Flp, Flp/Tad pilus pilin protein Flp (COG3847): GT370_RS05130 (WP_051060252.1, 53 aa), GT370_RS05135 (WP_083878563.1, 53 aa)
- TadB, Flp/Tad pilus assembly platform protein TadB (COG4965): GT370_RS05085 (WP_008492862.1, 328 aa)
- TadC, Flp/Tad pilus assembly platform protein TadC (COG2064): GT370_RS05075 (WP_270183987.1, 205 aa)
- TadD, Flp/Tad pilus assembly pilotin TadD, contains TPR repeats (COG5010): GT370_RS05070 (WP_008492864.1, 468 aa), GT370_RS16325 (WP_008494911.1, 571 aa)
Not found in this genome: CpaF (COG4962), RcpB (COG6008), TadE (COG4961), TadF (COG6007)
